MapMan bin: Protein homeostasis > proteolysis > serine-type peptidase activities > mitochondrion Clp-type protease complex > chaperone component ClpX
Species: Zoysia japonica ssp. nagirizaki
Database: MapMan bin assignment (PLAZA 5.0)
Identifier: 19.4.2.8.2
Parent bin: Protein homeostasis > proteolysis > serine-type peptidase activities > mitochondrion Clp-type protease complex

Genes assigned to this bin (6):
Zjn_sc00017.1.g02890.1.sm.mkhc Zjn_sc00027.1.g03660.1.am.mkhc Zjn_sc00092.1.g00080.1.sm.mkhc Zjn_sc00009.1.g04160.1.sm.mkhc Zjn_sc00034.1.g04860.1.sm.mkhc Zjn_sc00020.1.g00630.1.sm.mkhc
